Carbohydrate-active enzymes of one genome, by CAZy family (locus or protein name [GenBank protein]).
Glycoside Hydrolases (GH) in 69 proteins; GlycosylTransferases (GT) in 46 proteins; Polysaccharide Lyases (PL) in 1 proteins; Carbohydrate Esterases (CE) in 5 proteins; Carbohydrate-Binding Modules (CBM) in 13 proteins

GH1 (8): CSC13_1101 (BglA) [AWF44411.1]; CSC13_3211 [AWF43520.1]; CSC13_1960 [AWF45820.1]; CSC13_1192 [AWF46570.1]; CSC13_4147 [AWF47356.1]; CSC13_4438 [AWF48111.1]; CSC13_3876 [AWF45695.1]; CSC13_4420 [AWF47683.1]
GH2 (3): CSC13_2823 [AWF43868.1]; CSC13_5309 [AWF43296.1]; CSC13_2575 [AWF47826.1]
GH3 (2): CSC13_2237 (NagZ) [AWF47971.1]; CSC13_3868 (BglX) [AWF46690.1]
GH4 (7): CSC13_2909 (MalH) [AWF43707.1]; CSC13_2417 [AWF46628.1]; CSC13_5268 [AWF47159.1]; CSC13_0466 (MelA) [AWF47689.1]; CSC13_0617 [AWF47693.1]; CSC13_2561 (fragment) [AWF47164.1]; CSC13_0047 (AglB) [AWF46458.1]
GH5+CBM35 (1): CSC13_4439 [AWF47580.1]
GH8 (2): CSC13_5129 (BcsZ) [AWF45679.1]; CSC13_5137 (CelY) [AWF45789.1]
GH13 (4): CSC13_0619 (TreC) [AWF44702.1]; CSC13_3075 [AWF44472.1]; CSC13_3717 [AWF48020.1]; CSC13_5184 [AWF47765.1]
GH18 (1): CSC13_2381 [AWF44893.1]
GH23 (6): CSC13_1045 [AWF44151.1]; CSC13_5451 (fragment) [AWF43218.1]; CSC13_0400 [AWF44821.1]; CSC13_3594 [AWF46123.1]; CSC13_4210 [AWF47915.1]; CSC13_4796 (SlT) [AWF47071.1]
GH23+CBM50+CBM50 (1): CSC13_4551 (MltD) (fragment) [AWF46192.1]
GH24 (2): CSC13_4295 [AWF45868.1]; CSC13_2331 [AWF46641.1]
GH31 (2): CSC13_5270 [AWF48150.1]; CSC13_1965 [AWF47719.1]
GH32 (2): CSC13_1608 (ScrB) [AWF44136.1]; CSC13_1178 [AWF47627.1]
GH36 (1): CSC13_0154 (RafA) [AWF45329.1]
GH37 (2): CSC13_3592 (TreA) [AWF47773.1]; CSC13_5115 (TreF) [AWF46675.1]
GH42 (2): CSC13_0577 [AWF46923.1]; CSC13_1519 (BglY) [AWF46054.1]
GH43 (1): CSC13_4676 [AWF44119.1]
GH43+CBM91 (2): CSC13_0683 [AWF43416.1]; CSC13_1015 [AWF46663.1]
GH53 (1): CSC13_1518 [AWF46725.1]
GH77 (1): CSC13_5032 (MalQ) [AWF47225.1]
GH78 (2): CSC13_3131 [AWF44789.1]; CSC13_3060 [AWF45935.1]
GH102 (1): CSC13_1280 (MltA) [AWF44645.1]
GH103 (1): CSC13_4402 (MltB) [AWF46283.1]
GH105 (1): CSC13_3684 [AWF44583.1]
GH108 (1): CSC13_2511 [AWF46550.1]
GH186 (2): CSC13_2194 (MdoG) [AWF43639.1]; CSC13_3192 (MdoD) [AWF44664.1]
GHnc (5): CSC13_5507 [AWF48559.1]; CSC13_3808 [AWF47646.1]; CSC13_5183 [AWF47961.1]; CSC13_2602 (fragment) [AWF46430.1]; CSC13_2228 [AWF44117.1]
GT2 (12): CSC13_5131 [AWF43894.1]; CSC13_3805 (fragment) [AWF44043.1]; CSC13_5092 (ArnC) (fragment) [AWF44430.1]; CSC13_5207 (fragment) [AWF44814.1]; CSC13_5141 [AWF46480.1]; CSC13_5220 [AWF47479.1]; CSC13_3790 [AWF45890.1]; CSC13_3788 (fragment) [AWF46686.1]; CSC13_2195 (MdoH) [AWF47211.1]; CSC13_5222 [AWF45979.1]; CSC13_2581 [AWF46154.1]; CSC13_0478 (PgaC) [AWF46359.1]
GT4 (5): CSC13_5219 [AWF43937.1]; CSC13_5218 [AWF45266.1]; CSC13_3806 [AWF46794.1]; CSC13_3804 [AWF45643.1]; CSC13_3789 [AWF46882.1]
GT4+GT2 (1): CSC13_0679 [AWF44202.1]
GT5 (1): CSC13_5040 (GlgA) [AWF47252.1]
GT9 (5): CSC13_5217 [AWF43878.1]; CSC13_5211 (RfaF) [AWF44012.1]; CSC13_2358 [AWF48457.1]; CSC13_5212 (RfaC) [AWF46107.1]; CSC13_5215 [AWF47777.1]
GT19 (1): CSC13_4583 (LpxB) [AWF47076.1]
GT20 (1): CSC13_3687 (OtsA) [AWF44224.1]
GT26 (1): CSC13_0250 [AWF44208.1]
GT28 (1): CSC13_4698 (MurG) [AWF46815.1]
GT30 (1): CSC13_5221 (WaaA) [AWF46573.1]
GT35 (3): CSC13_2123 [AWF45031.1]; CSC13_5039 [AWF44662.1]; CSC13_5033 (MalP) [AWF47749.1]
GT51 (4): CSC13_5012 [AWF44143.1]; CSC13_4619 (MrcB) [AWF44035.1]; CSC13_0777 (MtgA) [AWF44316.1]; CSC13_4177 (PbpC) [AWF47404.1]
GT56 (1): CSC13_0248 [AWF47463.1]
GT73 (1): CSC13_5213 [AWF43983.1]
GT83 (1): CSC13_5089 [AWF44921.1]
GT111+GT8 (1): CSC13_3792 [AWF46745.1]
GT119 (2): CSC13_4699 (FtsW) [AWF48028.1]; CSC13_1773 (MrdB) [AWF48303.1]
GT120 (1): CSC13_0249 [AWF47529.1]
GT121 (1): CSC13_5214 [AWF47258.1]
PL22 (1): CSC13_1171 (OgL) [AWF43637.1]
CE4 (1): CSC13_3020 [AWF46053.1]
CE4+GH153 (1): CSC13_0479 (PgaB) [AWF46541.1]
CE8 (1): CSC13_1900 [AWF47074.1]
CE9 (1): CSC13_1806 (NagA) [AWF45403.1]
CE11 (1): CSC13_4691 (LpxC) [AWF44829.1]
CBM34+GH13 (1): CSC13_1421 [AWF48490.1]
CBM41+CBM48+GH13 (1): CSC13_4624 (PulA) [AWF44251.1]
CBM48+GH13 (2): CSC13_5043 (GlgB) [AWF44268.1]; CSC13_5042 (GlgX) [AWF46428.1]
CBM50 (4): CSC13_1346 [AWF43890.1]; CSC13_3666 [AWF45514.1]; CSC13_2956 [AWF48459.1]; CSC13_1119 [AWF45644.1]

The entry described above is Klebsiella pneumoniae AR376.